Pentose phosphate pathway in Prevotella brevis ATCC 19188
Subsystem of AGORA2 Prevotella brevis ATCC 19188, a genome-scale metabolic model of Prevotella brevis ATCC 19188, version 2.01. It holds 14 reactions and 14 genes.
Reactions are grouped by the subsystem they have in other AGORA2 strains.

1. Deoxyribokinase, EC 2.7.1.15
   ATP + 2-deoxy-D-ribose → 2-deoxy-D-ribose 5-phosphate(2-) + ADP + H+  (cytoplasm)
   Genes: g.242253.CDS.1403

2. 2-Deoxy-D-ribose-5-phosphate acetaldehyde-lyase, EC 4.1.2.4
   2-deoxy-D-ribose 5-phosphate(2-) ⇌ Acetaldehyde + Glyceraldehyde 3-phosphate  (cytoplasm)
   Genes: g.242253.CDS.2194

3. 2-dehydro-3-deoxy-D-gluconate-6-phosphate, EC 4.1.2.14
   2-Dehydro-3-deoxy-D-gluconate 6-phosphate ⇌ Glyceraldehyde 3-phosphate + Pyruvate  (cytoplasm)
   Genes: g.242253.CDS.1102 and g.242253.CDS.1102

4. Transketolase, EC 2.2.1.1
   alpha-D-Ribose 5-phosphate + D-xylulose 5-phosphate(2-) ⇌ Glyceraldehyde 3-phosphate + Sedoheptulose 7-phosphate  (cytoplasm)
   Genes: g.242253.CDS.766

5. Transketolase, EC 2.2.1.1
   D-Erythrose 4-phosphate + D-xylulose 5-phosphate(2-) ⇌ D-Fructose 6-phosphate + Glyceraldehyde 3-phosphate  (cytoplasm)
   Genes: g.242253.CDS.766

6. ATPSedoheptulose 7-phosphate 1-phosphotransferase, EC 2.7.1.11
   ATP + Sedoheptulose 7-phosphate → ADP + H+ + Sedoheptulose 1,7-bisphosphate  (cytoplasm)
   Genes: g.242253.CDS.1908 or g.242253.CDS.1511 or g.242253.CDS.1627

7. Sedoheptulose 1,7-bisphosphate D-glyceraldehyde-3-phosphate-lyase, EC 4.1.2.13
   Sedoheptulose 1,7-bisphosphate ⇌ Dihydroxyacetone phosphate + D-Erythrose 4-phosphate  (cytoplasm)
   Genes: g.242253.CDS.671

8. Phosphopentomutase, EC 5.4.2.-, 5.4.2.2, 5.4.2.7
   alpha-D-Ribose 1-phosphate ⇌ alpha-D-Ribose 5-phosphate  (cytoplasm)
   Genes: g.242253.CDS.2260

9. Phosphoribosylpyrophosphate Synthetase, EC 2.7.6.1
   ATP + alpha-D-Ribose 5-phosphate ⇌ AMP + H+ + 5-Phospho-alpha-D-ribose 1-diphosphate  (cytoplasm)
   Genes: g.242253.CDS.1195

10. Ribose-5-Phosphate Isomerase, EC 5.3.1.6
   alpha-D-Ribose 5-phosphate ⇌ D-ribulose 5-phosphate(2-)  (cytoplasm)
   Genes: g.242253.CDS.908

11. Ribulose 5-Phosphate 3-Epimerase, EC 5.1.3.1
   D-ribulose 5-phosphate(2-) ⇌ D-xylulose 5-phosphate(2-)  (cytoplasm)
   Genes: g.242253.CDS.1048 or g.242253.CDS.9

12. Ribokinase, EC 2.7.1.15
   ATP + D-ribose → ADP + H+ + alpha-D-Ribose 5-phosphate  (cytoplasm)
   Genes: g.242253.CDS.1403

13. D-Ribulokinase, EC 2.7.1.47
   ATP + D-ribulose → ADP + H+ + D-ribulose 5-phosphate(2-)  (cytoplasm)
   Genes: g.242253.CDS.841

14. L-ribulokinase (L-ribulose), EC 2.7.1.16
   ATP + L-Ribulose → ADP + H+ + L-Ribulose 5-phosphate  (cytoplasm)
   Genes: g.242253.CDS.841